Nucleotide metabolism
Daucus carota, MapMan bin assignment (PLAZA 5.0)

Identifier: 6
Child terms with annotated genes: Nucleotide metabolism > purines (59); Nucleotide metabolism > pyrimidines (31); Nucleotide metabolism > deoxynucleotides (18)

Nucleotide metabolism > purines (59):
DCAR_001101, DCAR_001294, DCAR_001534, DCAR_001864, DCAR_002067, DCAR_003135, DCAR_004080, DCAR_004155, DCAR_004156, DCAR_004342, DCAR_004552, DCAR_004929, DCAR_006480, DCAR_006665, DCAR_006738, DCAR_006739, DCAR_007153, DCAR_008087, DCAR_008088, DCAR_008137, DCAR_008330, DCAR_008399, DCAR_008623, DCAR_011724, DCAR_011784,
DCAR_012871, DCAR_013584, DCAR_013589, DCAR_013820, DCAR_014387, DCAR_015087, DCAR_015296, DCAR_016081, DCAR_016685, DCAR_016845, DCAR_016985, DCAR_016998, DCAR_018689, DCAR_019097, DCAR_019349, DCAR_020075, DCAR_020763, DCAR_021293, DCAR_022789, DCAR_022925, DCAR_024227, DCAR_025012, DCAR_025517, DCAR_026207, DCAR_026595,
DCAR_027274, DCAR_027281, DCAR_027793, DCAR_027849, DCAR_028149, DCAR_028952, DCAR_028953, DCAR_029548, DCAR_029726

Nucleotide metabolism > pyrimidines (31):
DCAR_015774, DCAR_014347, DCAR_011317, DCAR_013195, DCAR_013064, DCAR_014252, DCAR_003532, DCAR_026881, DCAR_002602, DCAR_018310, DCAR_028771, DCAR_001250, DCAR_001356, DCAR_003638, DCAR_016522, DCAR_029531, DCAR_013264, DCAR_025019, DCAR_018094, DCAR_015092, DCAR_026092, DCAR_023830, DCAR_012362, DCAR_006596, DCAR_012131,
DCAR_015065, DCAR_021906, DCAR_023985, DCAR_002091, DCAR_024687, DCAR_003729

Nucleotide metabolism > deoxynucleotides (18):
- DCAR_021108
- DCAR_004893
- DCAR_029900
- DCAR_003660
- DCAR_020361
- DCAR_025058
- DCAR_001082
- DCAR_027145
- DCAR_022987
- DCAR_027394
- DCAR_021604
- DCAR_011319
- DCAR_003481
- DCAR_011207
- DCAR_011525
- DCAR_029494
- DCAR_007091
- DCAR_016389
